(R)-mevalonate biosynthesis in Nicotiana sylvestris

Class: Metabolic intermediate biosynthesis. Proteins placed by automatic annotation (unreviewed entries).

Sub-pathway: (R)-mevalonate from acetyl-CoA
Step 2 of 3: hydroxymethylglutaryl-CoA synthase (EC 2.3.3.10). Genes: LOC104225983 (A0A1U7WBZ4), LOC104246352 (A0A1U7YBG2), LOC104248444 (A0A1U7YW78)
  acetoacetyl-CoA + acetyl-CoA + H2O = (3S)-3-hydroxy-3-methylglutaryl-CoA + CoA + H(+) [RHEA:10188]
Step 3 of 3: hydroxymethylglutaryl-CoA reductase (NADPH) (EC 1.1.1.34). Genes: LOC104229786 (A0A1U7WU04), LOC104234010 (A0A1U7XH59)
  (R)-mevalonate + 2 NADP(+) + CoA = (3S)-3-hydroxy-3-methylglutaryl-CoA + 2 NADPH + 2 H(+) [RHEA:15989]
